IMP biosynthesis via salvage pathway in Cyphellophora europaea CBS 101466

Class: Purine metabolism. Proteins placed by automatic annotation (unreviewed entries).

Other members. Genes: HMPREF1541_08117 (W2RKV7)
